Purine nucleoside salvage in Pontibacter virosus

Class: Purine metabolism. Proteins placed by automatic annotation (unreviewed entries).

Other members. Genes: C8E01_102109 (A0A2U1B2P6)
